# Ether lipid metabolism - Acidovorax sp. JS42
KEGG pathway ajs00565
Organism: Acidovorax sp. JS42 (Prokaryotes > Bacteria > Betaproteobacteria > Acidovorax)
Genes are placed on KEGG's reference pathway by orthology. The organism may not use every step.
Class: Metabolism > Lipid metabolism

Reactions:
- O-1-Alk-1-enyl-2-acyl-sn-glycero-3-phosphoethanolamine => 1-(1-Alkenyl)-sn-glycero-3-phosphoethanolamine. O-1-Alk-1-enyl-2-acyl-sn-glycero-3-phosphoethanolamine + H2O <=> 1-(1-Alkenyl)-sn-glycero-3-phosphoethanolamine + Carboxylate (R07379, EC 3.1.1.4). Catalysed by phospholipase A1/A2: Ajs_3867.
- 1-Radyl-2-acyl-sn-glycero-3-phosphocholine => 1-Organyl-2-lyso-sn-glycero-3-phosphocholine. 1-Radyl-2-acyl-sn-glycero-3-phosphocholine + H2O <=> 1-Organyl-2-lyso-sn-glycero-3-phosphocholine + Carboxylate (R07387, EC 3.1.1.4). Catalysed by phospholipase A1/A2: Ajs_3867.
